Lipoate biosynthesis in Opitutae bacterium ISCC 51

Genome GCA_014529665.2 (Verrucomicrobiota); 3 of 3 orthologous groups present.

- LipA, Lipoate synthase (COG0320; EC 2.8.1.8): F7C95_03580 (QXD24992.1, 291 aa)
  [[Fe-S] cluster scaffold protein carrying a second [4Fe-4S](2+) cluster] + N(6)-octanoyl-L-lysyl-[protein] + 2 oxidized [2Fe-2S]-[ferredoxin] + 2 S-adenosyl-L-methionine + 4 H(+) = [[Fe-S] cluster scaffold protein] + N(6)-[(R)-dihydrolipoyl]-L-lysyl-[protein] + 4 Fe(3+) + 2 hydrogen sulfide + 2 5'-deoxyadenosine + 2 L-methionine + 2 reduced [2Fe-2S]-[ferredoxin]
- LipB, Lipoate-protein ligase B (COG0321; EC 2.3.1.181): F7C95_03590 (QXD24994.1, 223 aa)
  octanoyl-[ACP] + L-lysyl-[protein] = N(6)-octanoyl-L-lysyl-[protein] + holo-[ACP] + H(+)
- LplA, Lipoate-protein ligase A (COG0095; EC 6.3.1.20): F7C95_11385 (QXD22554.1, 317 aa)
  L-lysyl-[lipoyl-carrier protein] + (R)-lipoate + ATP = N(6)-[(R)-lipoyl]-L-lysyl-[lipoyl-carrier protein] + AMP + diphosphate + H(+)
